Siroheme biosynthesis in Sphingomonas parapaucimobilis NBRC 15100

Class: Porphyrin-containing compound metabolism. Proteins placed by automatic annotation (unreviewed entries).

Sub-pathway: sirohydrochlorin from precorrin-2
Step 1 of 1: precorrin-2 dehydrogenase (EC 1.3.1.76). Genes: SP5_050_00080 (A0A0A1W8D0)
  precorrin-2 + NAD(+) = sirohydrochlorin + NADH + 2 H(+) [RHEA:15613]

Not placed at a step:
Other members. Genes: cobA (SP5_021_00140, A0A0A1W4J5), cobA (SP5_035_01750, A0A0A1W6I6), cobA (SP5_054_00110, A0A0A1W711)
